A KEGG organism pathway
Organism: Pseudomonas donghuensis (Prokaryotes > Bacteria > other Gammaproteobacteria > Pseudomonas)
The steps and any description are KEGG's general ones. This genome's genes are matched to them by orthology.

Reaction sequence 1:
Step 1: Uracil <=> 5,6-Dihydrouracil. 5,6-Dihydrouracil + NAD+ <=> Uracil + NADH + H+ (R00977, EC 1.3.1.1). Catalysed by dihydropyrimidine dehydrogenase (NAD+) subunit PreT: BV82_3381; dihydropyrimidine dehydrogenase (NAD+) subunit PreA: preA (BV82_3382).
Step 2: 5,6-Dihydrouracil <=> 3-Ureidopropionate. 5,6-Dihydrouracil + H2O <=> 3-Ureidopropionate (R02269, EC 3.5.2.2). Catalysed by dihydropyrimidinase: hydA (BV82_3380).
Step 3: 3-Ureidopropionate => beta-Alanine. 3-Ureidopropionate + H2O <=> beta-Alanine + CO2 + Ammonia (R00905, EC 3.5.1.6). Catalysed by beta-ureidopropionase / N-carbamoyl-L-amino-acid hydrolase: BV82_3377.
Step 4: New starting compound: Thymine <=> (R)-5,6-Dihydrothymine. (R)-5,6-Dihydrothymine + NAD+ <=> Thymine + NADH + H+ (R11026, EC 1.3.1.1). Catalysed by dihydropyrimidine dehydrogenase (NAD+) subunit PreT: BV82_3381; dihydropyrimidine dehydrogenase (NAD+) subunit PreA: preA.
Step 5: (R)-5,6-Dihydrothymine <=> (R)-3-Ureidoisobutyrate. (R)-5,6-Dihydrothymine + H2O <=> (R)-3-Ureidoisobutyrate (R03055, EC 3.5.2.2). Catalysed by dihydropyrimidinase: hydA.
Step 6: (R)-3-Ureidoisobutyrate => (R)-3-Amino-2-methylpropanoate. (R)-3-Ureidoisobutyrate + H2O <=> (R)-3-Amino-2-methylpropanoate + CO2 + Ammonia (R04666, EC 3.5.1.6). Catalysed by beta-ureidopropionase / N-carbamoyl-L-amino-acid hydrolase: BV82_3377.

Reaction sequence 2:
Step 1: UDP => dUDP. dUDP + Thioredoxin disulfide + H2O <=> Thioredoxin + UDP (R02018, EC 1.17.4.1). Catalysed by ribonucleoside-diphosphate reductase alpha chain: BV82_4327; ribonucleoside-diphosphate reductase beta chain: BV82_4328.
Step 2: dUDP <=> dUTP. ATP + dUDP <=> ADP + dUTP (R02331, EC 2.7.4.6). Catalysed by nucleoside-diphosphate kinase: ndk (BV82_0260).
Step 3: dUTP => dUMP. dUTP + H2O <=> dUMP + Diphosphate (R02100, EC 3.6.1.23). Catalysed by dUTP diphosphatase: dut (BV82_2170).
Step 4: dUMP => dTMP. dUMP + 5,10-Methylenetetrahydrofolate <=> Dihydrofolate + dTMP (R02101, EC 2.1.1.45). Catalysed by thymidylate synthase: BV82_2495.
Step 5: dTMP => dTDP. ATP + dTMP <=> ADP + dTDP (R02094, EC 2.7.4.9). Catalysed by dTMP kinase: BV82_4051.
Step 6: dTDP <=> dTTP. ATP + dTDP <=> ADP + dTTP (R02093, EC 2.7.4.6). Catalysed by nucleoside-diphosphate kinase: ndk.

Reaction sequence 3:
Step 1: UMP <=> UDP. ATP + UMP <=> ADP + UDP (R00158, EC 2.7.4.22). Catalysed by uridylate kinase: pyrH (BV82_0532).
Step 2: UDP <=> UTP. ATP + UDP <=> ADP + UTP (R00156, EC 2.7.4.6). Catalysed by nucleoside-diphosphate kinase: ndk.
Step 3: UTP => CTP. ATP + UTP + Ammonia <=> ADP + Orthophosphate + CTP (R00571, EC 6.3.4.2). Catalysed by CTP synthase: BV82_0548. Alternatively: ATP + UTP + L-Glutamine + H2O <=> ADP + Orthophosphate + CTP + L-Glutamate (R00573, EC 6.3.4.2). Catalysed by CTP synthase: BV82_0548.
Step 4: CTP <=> CDP. ATP + CDP <=> ADP + CTP (R00570, EC 2.7.4.6). Catalysed by nucleoside-diphosphate kinase: ndk.

Reaction sequence 4:
Step 1: ADP => dADP. dADP + Thioredoxin disulfide + H2O <=> Thioredoxin + ADP (R02017, EC 1.17.4.1). Catalysed by ribonucleoside-diphosphate reductase alpha chain: BV82_4327; ribonucleoside-diphosphate reductase beta chain: BV82_4328.
Step 2: dADP => dATP. ATP + dADP <=> ADP + dATP (R01137, EC 2.7.4.6). Catalysed by nucleoside-diphosphate kinase: ndk.
Step 3: New starting compound: GDP => dGDP. dGDP + Thioredoxin disulfide + H2O <=> GDP + Thioredoxin (R02019, EC 1.17.4.1). Catalysed by ribonucleoside-diphosphate reductase alpha chain: BV82_4327; ribonucleoside-diphosphate reductase beta chain: BV82_4328.
Step 4: dGDP => dGTP. ATP + dGDP <=> ADP + dGTP (R01857, EC 2.7.4.6). Catalysed by nucleoside-diphosphate kinase: ndk.
Step 5: New starting compound: CDP => dCDP. dCDP + Thioredoxin disulfide + H2O <=> Thioredoxin + CDP (R02024, EC 1.17.4.1). Catalysed by ribonucleoside-diphosphate reductase alpha chain: BV82_4327; ribonucleoside-diphosphate reductase beta chain: BV82_4328.
Step 6: dCDP <=> dCTP. ATP + dCDP <=> ADP + dCTP (R02326, EC 2.7.4.6). Catalysed by nucleoside-diphosphate kinase: ndk.
Step 7: New starting compound: UDP => dUDP. Reaction R02018 (BV82_4327, BV82_4328), as in step 1 of reaction sequence 2.
Step 8: dUDP <=> dUTP. Reaction R02331 (ndk), as in step 2 of reaction sequence 2.

Reaction sequence 5:
Step 1: L-Glutamine => Carbamoyl phosphate. 2 ATP + L-Glutamine + HCO3- + H2O <=> 2 ADP + Orthophosphate + L-Glutamate + Carbamoyl phosphate (R00575, EC 6.3.5.5). Catalysed by carbamoyl-phosphate synthase large subunit: carB (BV82_4862); carbamoyl-phosphate synthase small subunit: carA (BV82_4863).
Step 2: Carbamoyl phosphate => N-Carbamoyl-L-aspartate. Carbamoyl phosphate + L-Aspartate <=> Orthophosphate + N-Carbamoyl-L-aspartate (R01397, EC 2.1.3.2). Catalysed by aspartate carbamoyltransferase catalytic subunit: BV82_2665.
Step 3: N-Carbamoyl-L-aspartate <=> (S)-Dihydroorotate. (S)-Dihydroorotate + H2O <=> N-Carbamoyl-L-aspartate (R01993, EC 3.5.2.3). Catalysed by dihydroorotase: BV82_2664, pyrC (BV82_4415).
Step 4: (S)-Dihydroorotate <=> Orotate. (S)-Dihydroorotate + Quinone <=> Orotate + Hydroquinone (R01868, EC 1.3.5.2). Catalysed by dihydroorotate dehydrogenase: BV82_3956.
Step 5: Orotate + 5-Phospho-alpha-D-ribose 1-diphosphate <=> Orotidine 5'-phosphate. Orotidine 5'-phosphate + Diphosphate <=> Orotate + 5-Phospho-alpha-D-ribose 1-diphosphate (R01870, EC 2.4.2.10). Catalysed by orotate phosphoribosyltransferase: pyrE (BV82_2174).
Step 6: Orotidine 5'-phosphate => UMP. Orotidine 5'-phosphate <=> UMP + CO2 (R00965, EC 4.1.1.23). Catalysed by orotidine-5'-phosphate decarboxylase: pyrF (BV82_4160).

Further reactions:
3-Oxopropanoate => 3-Hydroxypropanoate. 3-Hydroxypropanoate + NADP+ <=> 3-Oxopropanoate + NADPH + H+ (R09289, EC 1.1.1.-). Catalysed by 3-hydroxy acid dehydrogenase / malonic semialdehyde reductase: BV82_5018.
Uracil => UMP. UMP + Diphosphate <=> Uracil + 5-Phospho-alpha-D-ribose 1-diphosphate (R00966, EC 2.4.2.9). Catalysed by uracil phosphoribosyltransferase: upp (BV82_0126); pyrimidine operon attenuation protein / uracil phosphoribosyltransferase: pyrR (BV82_2666).
UMP => Uridine. UMP + H2O <=> Uridine + Orthophosphate (R00963, EC 3.1.3.5). Catalysed by 5'-nucleotidase: BV82_3827; 5'/3'-nucleotidase: surE (BV82_0558).
UMP => Uracil. UMP + H2O <=> Uracil + D-Ribose 5-phosphate (R12955, EC 3.2.2.10). Catalysed by pyrimidine/purine-5'-nucleotide nucleosidase: BV82_3422.
Uridine <=> Uracil. Uridine + Orthophosphate <=> Uracil + alpha-D-Ribose 1-phosphate (R01876, EC 2.4.2.2). Catalysed by purine/pyrimidine-nucleoside phosphorylase: BV82_1004.
dUMP => dUDP. ATP + dUMP <=> ADP + dUDP (R02098, EC 2.7.4.9). Catalysed by dTMP kinase: BV82_4051.
dUMP => Deoxyuridine. dUMP + H2O <=> Deoxyuridine + Orthophosphate (R02102, EC 3.1.3.5). Catalysed by 5'-nucleotidase: BV82_3827; 5'/3'-nucleotidase: surE.
dTMP => Thymidine. dTMP + H2O <=> Thymidine + Orthophosphate (R01569, EC 3.1.3.5). Catalysed by 5'-nucleotidase: BV82_3827; 5'/3'-nucleotidase: surE.
dTMP => Thymine. dTMP + H2O <=> Thymine + 2-Deoxy-D-ribose 1-phosphate (R12956, EC 3.2.2.10). Catalysed by pyrimidine/purine-5'-nucleotide nucleosidase: BV82_3422.
Thymidine <=> Thymine + 2-Deoxy-D-ribose 1-phosphate. Thymidine + Orthophosphate <=> Thymine + 2-Deoxy-D-ribose 1-phosphate (R01570, EC 2.4.2.2). Catalysed by purine/pyrimidine-nucleoside phosphorylase: BV82_1004.
dTTP => dTMP. dTTP + H2O <=> dTMP + Diphosphate (R11323, EC 3.6.1.9, 3.6.1.-). Catalysed by nucleoside triphosphate diphosphatase: mazG (BV82_4299); nucleoside triphosphate pyrophosphatase: maf (BV82_0316).
UTP => UMP. UTP + H2O <=> UMP + Diphosphate (R00662, EC 3.6.1.9, 3.6.1.-). Catalysed by nucleoside triphosphate diphosphatase: mazG; nucleoside triphosphate pyrophosphatase: maf; UTP pyrophosphatase: BV82_2709.
UTP => dUTP. UTP + Formate <=> dUTP + CO2 + H2O (R11635, EC 1.1.98.6). Catalysed by ribonucleoside-triphosphate reductase (formate): BV82_3220.
CTP => CMP. CTP + H2O <=> CMP + Diphosphate (R00515, EC 3.6.1.9, 3.6.1.-). Catalysed by nucleoside triphosphate diphosphatase: mazG; nucleoside triphosphate pyrophosphatase: maf.
CMP => Cytosine. CMP + H2O <=> Cytosine + D-Ribose 5-phosphate (R00510, EC 3.2.2.10). Catalysed by pyrimidine/purine-5'-nucleotide nucleosidase: BV82_3422.
Cytosine => Uracil. Cytosine + H2O <=> Uracil + Ammonia (R00974, EC 3.5.4.1). Catalysed by cytosine/creatinine deaminase: BV82_2040.
Cytosine <=> Cytidine. Cytidine + Orthophosphate <=> Cytosine + alpha-D-Ribose 1-phosphate (R02296, EC 2.4.2.2). Catalysed by purine/pyrimidine-nucleoside phosphorylase: BV82_1004.
CMP => Cytidine. CMP + H2O <=> Cytidine + Orthophosphate (R00511, EC 3.1.3.5). Catalysed by 5'-nucleotidase: BV82_3827; 5'/3'-nucleotidase: surE.
CMP <=> CDP. ATP + CMP <=> ADP + CDP (R00512, EC 2.7.4.25). Catalysed by CMP/dCMP kinase: cmk (BV82_4176).
dCMP => Deoxycytidine. dCMP + H2O <=> Deoxycytidine + Orthophosphate (R01664, EC 3.1.3.5). Catalysed by 5'-nucleotidase: BV82_3827; 5'/3'-nucleotidase: surE.
dCMP <=> dCDP. ATP + dCMP <=> ADP + dCDP (R01665, EC 2.7.4.25). Catalysed by CMP/dCMP kinase: cmk.
2'-Deoxy-5-hydroxymethylcytidine-5'-diphosphate => 2'-Deoxy-5-hydroxymethylcytidine-5'-triphosphate. 2'-Deoxy-5-hydroxymethylcytidine-5'-diphosphate + ATP <=> 2'-Deoxy-5-hydroxymethylcytidine-5'-triphosphate + ADP (R00139, EC 2.7.4.6). Catalysed by nucleoside-diphosphate kinase: ndk.
dCTP => dUTP. dCTP + H2O <=> dUTP + Ammonia (R02325, EC 3.5.4.13). Catalysed by dCTP deaminase: BV82_4400.
CTP => dCTP. CTP + Formate <=> dCTP + CO2 + H2O (R11636, EC 1.1.98.6). Catalysed by ribonucleoside-triphosphate reductase (formate): BV82_3220.
5-Methylcytosine => Thymine. 5-Methylcytosine + H2O <=> Thymine + Ammonia (R01411, EC 3.5.4.1). Catalysed by cytosine/creatinine deaminase: BV82_2040.
3'-UMP => Uridine. 3'-UMP + H2O <=> Uridine + Orthophosphate (R01877, EC 3.1.3.6). Catalysed by 5'/3'-nucleotidase: surE.
3'-CMP => Cytidine. 3'-CMP + H2O <=> Cytidine + Orthophosphate (R02370, EC 3.1.3.6). Catalysed by 5'/3'-nucleotidase: surE.

This pathway is Pyrimidine metabolism - Pseudomonas donghuensis.
KEGG pathway pdw00240
Class: Metabolism > Nucleotide metabolism

Modules complete in this genome:
Pyrimidine degradation, uracil => beta-alanine, thymine => 3-aminoisobutanoate (M00046)
Pyrimidine ribonucleotide biosynthesis, UMP => UDP/UTP,CDP/CTP (M00052)
Deoxyribonucleotide biosynthesis, ADP/GDP/CDP/UDP => dATP/dGTP/dCTP/dUTP (M00053)
Pyrimidine deoxyribonucleotide biosynthesis, UDP => dTTP (M00938)
